Organism: Rattus norvegicus (translated from human by orthology)
Evidence: text mining, prediction, high-throughput screens or automatic expansion of pathway diagrams; not curated as such by hand

Text-mined or predicted regulation:
Prkg1 acts on [this gene product] [NetworKIN; PMID 17570479]
Signalling regulators without a cited paper, each acts on [this gene product]: Prkacb [Reactome]
A6HC66 induces transcription of [this gene product] [ExTRI, RegNetwork, TRED, DoRothEA confidence D; PMID 17143338]
Nr1h2 (Oxysterols receptor LXR-beta) induces transcription of [this gene product] [IntAct, DoRothEA confidence D; PMID 26120082]
Nr1h3 induces transcription of [this gene product] [IntAct, DoRothEA confidence D; PMID 26120082]
Transcription factors without a cited paper, each regulates transcription of [this gene product]: Foxa1, Hnf4a, Tfap2c [PAZAR, DoRothEA confidence D]; Nfic [RegNetwork, TRED, DoRothEA confidence D]
Phosphorylation at Ser33 by Prkacb [Reactome]; Prkaca [Reactome]

Target: Pfkfb1
Identifier: P07953
Protein name: 6-phosphofructo-2-kinase/fructose-2,6-bisphosphatase 1